Cell cycle organisation > organelle division > plastid division
Brassica oleracea, MapMan bin assignment (PLAZA 5.0)

Identifier: 13.6.1
Parent bin: Cell cycle organisation > organelle division
Child terms with annotated genes: Cell cycle organisation > organelle division > plastid division > FtsZ prokaryotic-tubulin filaments (4); Cell cycle organisation > organelle division > plastid division > FtsZ ring placement (9); Cell cycle organisation > organelle division > plastid division > dynamin-like protein (ARC5) (1); Cell cycle organisation > organelle division > plastid division > ARC5-recruitment factor (PDV) (5); Cell cycle organisation > organelle division > plastid division > regulatory protein (GC1/SulA) (3); Cell cycle organisation > organelle division > plastid division > plastid-nucleoid partitioning factor (YLMG1) (5); Cell cycle organisation > organelle division > plastid division > thylakoid integrity regulatory factor (FZL) (1); Cell cycle organisation > organelle division > plastid division > peptidoglycan system (5)

Cell cycle organisation > organelle division > plastid division > FtsZ prokaryotic-tubulin filaments (4):
- BolC8t50416H
- BolC9t57456H
- BolC2t07731H
- BolC4t28005H

Cell cycle organisation > organelle division > plastid division > FtsZ ring placement (9):
- BolC4t24042H
- BolC2t08705H
- BolC5t33333H
- BolC5t30641H
- BolC6t38810H
- BolC6t39378H
- BolC7t44900H
- BolC6t39938H
- BolC2t09256H

Cell cycle organisation > organelle division > plastid division > dynamin-like protein (ARC5) (1):
- BolC1t04403H

Cell cycle organisation > organelle division > plastid division > ARC5-recruitment factor (PDV) (5):
- BolC3t14190H
- BolC3t17961H
- BolC7t41185H
- BolC9t54175H
- BolC9t57178H

Cell cycle organisation > organelle division > plastid division > regulatory protein (GC1/SulA) (3):
- BolC2t08257H
- BolC4t26650H
- BolC9t55495H

Cell cycle organisation > organelle division > plastid division > plastid-nucleoid partitioning factor (YLMG1) (5):
BolC5t33217H, BolC8t47525H, BolC1t05549H, BolC7t44889H, BolC8t47739H

Cell cycle organisation > organelle division > plastid division > thylakoid integrity regulatory factor (FZL) (1):
BolC8t46843H

Cell cycle organisation > organelle division > plastid division > peptidoglycan system (5):
- BolC1t03711H
- BolC3t16668H
- BolC6t39824H
- BolC7t45462H
- BolC9t54561H
